Clusters of the STRING functional association network
Organism: Lactobacillus gasseri ATCC 33323 = JCM 1131
Each line gives the genes, then the name.

LGAS_RS00445, LGAS_RS00470, LGAS_RS00505, LGAS_RS00515, LGAS_RS00525, LGAS_RS00650, LGAS_RS00655, LGAS_RS00755, LGAS_RS00970, LGAS_RS01100, LGAS_RS01635, LGAS_0879, LGAS_RS05410, LGAS_RS05415, LGAS_RS05425, LGAS_RS05690, LGAS_RS05745, LGAS_RS06075, LGAS_RS06380, LGAS_RS06635, LGAS_RS06640, LGAS_RS06655, LGAS_RS06690, LGAS_RS06715, LGAS_RS08005, LGAS_RS08365, LGAS_RS08370, LGAS_RS08390, LGAS_RS08420, LGAS_RS08575 -> Mostly uncharacterized, incl. Signal, and Oleate hydratase activity
LGAS_RS00445, LGAS_RS00505, LGAS_RS00515, LGAS_RS00525, LGAS_RS00650, LGAS_RS00655, LGAS_RS00755, LGAS_RS00970, LGAS_RS01100, LGAS_RS01635, LGAS_0879, LGAS_RS05410, LGAS_RS05415, LGAS_RS05425, LGAS_RS05690, LGAS_RS05745, LGAS_RS06075, LGAS_RS06380, LGAS_RS06690, LGAS_RS06715, LGAS_RS08005, LGAS_RS08370, LGAS_RS08390, LGAS_RS08420, LGAS_RS08575 -> Mostly uncharacterized, incl. Toxin biosynthetic process, and Calcineurin-like phosphoesterase
LGAS_RS00505, LGAS_RS00515, LGAS_RS00755, LGAS_RS00970, LGAS_RS01100, LGAS_RS01635, LGAS_0879, LGAS_RS05690, LGAS_RS05745, LGAS_RS06075, LGAS_RS06380, LGAS_RS06690, LGAS_RS06715, LGAS_RS08005, LGAS_RS08370, LGAS_RS08420, LGAS_RS08575 -> Mostly uncharacterized, incl. Toxin biosynthetic process, and DNA-templated transcription, initiation
rplQ, rplM, rpsI, rplK, rplA, rplJ, rplL, rplU, rpmA, rpmF -> Large ribosomal subunit rRNA binding, and Ribosome
LGAS_RS00505, LGAS_RS00515, LGAS_RS00755, LGAS_RS01100, LGAS_RS01635, LGAS_RS05745, LGAS_RS06380, LGAS_RS08005, LGAS_RS08370, LGAS_RS08420, LGAS_RS08575 -> Mostly uncharacterized, incl. Toxin biosynthetic process, and Bacterial regulatory proteins, tetR family
LGAS_RS00505, LGAS_RS00755, LGAS_RS01100, LGAS_RS05745, LGAS_RS08005, LGAS_RS08575 -> Mixed, incl. Toxin biosynthetic process, and Bacterial regulatory proteins, tetR family
rplQ, rplM, rpsI, rplU, rpmA -> Ribosomal protein S5 domain 2-type fold, and Ribosome
LGAS_RS00445, LGAS_RS00525, LGAS_RS00650, LGAS_RS00655, LGAS_RS05425 -> Mixed, incl. Calcineurin-like phosphoesterase
LGAS_RS00980, trpS, LGAS_RS00995, LGAS_RS02335, LGAS_RS02380, LGAS_RS03645, LGAS_RS08110 -> Mixed, incl. mRNA binding, and Protein deacylation
LGAS_RS00210, LGAS_RS00495, LGAS_RS00715, LGAS_RS00760, LGAS_RS00775, LGAS_RS00780, LGAS_RS01235, LGAS_RS01355, LGAS_RS01875, LGAS_RS01880, LGAS_RS01965, LGAS_RS02475, LGAS_RS02625, LGAS_RS02645, LGAS_RS04380, LGAS_RS06295, LGAS_RS07505, LGAS_RS07510, apf, LGAS_RS08030, LGAS_RS08140, LGAS_RS08155, LGAS_RS08350, LGAS_RS08355, LGAS_RS08695, LGAS_RS09130, LGAS_RS09265 -> Mixed, incl. Antibiotic catabolic process, and Putative adhesin
LGAS_RS00210, LGAS_RS00495, LGAS_RS00715, LGAS_RS00760, LGAS_RS00775, LGAS_RS00780, LGAS_RS01875, LGAS_RS01880, LGAS_RS02475, LGAS_RS02625, LGAS_RS02645, LGAS_RS04380, LGAS_RS06295, LGAS_RS07505, LGAS_RS07510, LGAS_RS08030, LGAS_RS08140, LGAS_RS08155, LGAS_RS08695, LGAS_RS09130 -> Mixed, incl. Antibiotic catabolic process, and Cell wall
LGAS_RS00210, LGAS_RS00715, LGAS_RS00760, LGAS_RS00775, LGAS_RS02645, LGAS_RS04380, LGAS_RS06295, LGAS_RS08030, LGAS_RS08140, LGAS_RS08695, LGAS_RS09130 -> Mixed, incl. Antibiotic catabolic process, and Putative adhesin
LGAS_RS00210, LGAS_RS00715, LGAS_RS04380, LGAS_RS06295, LGAS_RS08140 -> Cell wall, and Putative adhesin
LGAS_RS00495, LGAS_RS01875, LGAS_RS01880, LGAS_RS07505, LGAS_RS07510 -> Mixed, incl. Extracellular matrix, and Sister chromatid cohesion
LGAS_RS01235, LGAS_RS01355, apf, LGAS_RS08350, LGAS_RS08355 -> Mixed, incl. Bacterial membrane protein YfhO, and L,D-transpeptidase catalytic domain
htpX, LGAS_RS00370, LGAS_RS00375, LGAS_RS00380, LGAS_RS09610, LGAS_RS00385, LGAS_RS00390, LGAS_RS00395, LGAS_RS00400, LGAS_RS00405, LGAS_RS01700, LGAS_RS04115, LGAS_RS08375, LGAS_RS09270, LGAS_RS09275 -> Mixed, incl. Iron-sulphur cluster biosynthesis, and HNH nucleases
LGAS_RS00385, LGAS_RS00390, LGAS_RS00395, LGAS_RS00400, LGAS_RS00405 -> Mixed, incl. HNH nucleases, and dUMP metabolic process
LGAS_RS00380, LGAS_RS01700, LGAS_RS04115, LGAS_RS08375, LGAS_RS09270, LGAS_RS09275 -> Mixed, incl. Iron-sulphur cluster biosynthesis, and Acid phosphatase homologues
LGAS_RS00075, LGAS_RS00080, LGAS_RS00085, LGAS_RS00275, LGAS_RS00280, LGAS_RS00285, LGAS_RS00290, LGAS_RS00295, LGAS_1095, LGAS_RS05385, LGAS_RS08020, LGAS_RS08025, LGAS_RS08035 -> Mixed, incl. Glycosyl transferase family 8, and Phosphate acyltransferases
LGAS_RS00275, LGAS_RS00280, LGAS_RS00285, LGAS_RS00290, LGAS_RS00295 -> Glycosyl transferase family 8, and Phosphate acyltransferases
LGAS_RS00075, LGAS_RS00080, LGAS_RS00085, LGAS_1095, LGAS_RS05385 -> Response to pH, and Coiled coil
cls, LGAS_RS00455, LGAS_RS00460, LGAS_RS04095, LGAS_RS08240 -> Mixed, incl. Cardiolipin metabolic process, and Alpha/Beta hydrolase fold
LGAS_RS06270, LGAS_RS06700, LGAS_RS08605, LGAS_RS08610, LGAS_RS08615 -> Mixed, incl. VanZ like family , and Dipeptidase
LGAS_RS02795, LGAS_RS02800, LGAS_RS02805, LGAS_RS02810, LGAS_RS05015, LGAS_RS05020 -> Mixed, incl. Glycosyl hydrolases family 25, and Putative RNA methylase family UPF0020
LGAS_RS01095, rpoE, LGAS_RS02120, LGAS_RS02125, LGAS_RS02130, LGAS_RS02260, LGAS_RS03655, LGAS_RS03905, LGAS_RS03910, LGAS_RS03915, LGAS_RS03920, LGAS_RS04410, LGAS_RS05025, LGAS_RS05030, recU, LGAS_RS05700, ezrA, LGAS_RS06230, LGAS_RS06630, LGAS_RS06660, LGAS_RS06665, LGAS_RS06670, spxA, LGAS_RS06790, LGAS_RS06795, LGAS_RS06800, LGAS_RS06805, LGAS_RS06820, LGAS_RS06965, nrdR, coaE, mutM, LGAS_RS06990, LGAS_RS06995, LGAS_RS07000, LGAS_1425, trmB, LGAS_RS07070, LGAS_RS07075, LGAS_RS07080, LGAS_RS07085, LGAS_RS07090, prsA, LGAS_RS07100, LGAS_RS07105, LGAS_RS07115, LGAS_RS07135, LGAS_RS07140 -> Mostly uncharacterized, incl. Response to extracellular stimulus, and Negative regulation of RNA metabolic process
LGAS_RS01095, rpoE, LGAS_RS02120, LGAS_RS02125, LGAS_RS02130, LGAS_RS02260, LGAS_RS03655, LGAS_RS03905, LGAS_RS03910, LGAS_RS03915, LGAS_RS03920, LGAS_RS04410, LGAS_RS05025, LGAS_RS05030, recU, LGAS_RS05700, ezrA, LGAS_RS06230, LGAS_RS06660, LGAS_RS06665, LGAS_RS06670, spxA, LGAS_RS06790, LGAS_RS06795, LGAS_RS06800, LGAS_RS06805, LGAS_RS06820, trmB, LGAS_RS07070, LGAS_RS07075, LGAS_RS07080, LGAS_RS07085, LGAS_RS07090, prsA -> Mostly uncharacterized, incl. Establishment of competence for transformation, and ArsC family
LGAS_RS01095, rpoE, LGAS_RS02120, LGAS_RS02125, LGAS_RS02130, LGAS_RS02260, LGAS_RS03655, LGAS_RS03905, LGAS_RS03910, LGAS_RS03915, LGAS_RS03920, LGAS_RS04410, LGAS_RS05025, LGAS_RS05030, recU, LGAS_RS05700, ezrA, LGAS_RS06230, LGAS_RS06660, LGAS_RS06665, LGAS_RS06670, spxA, LGAS_RS06790, LGAS_RS06795, LGAS_RS06800, LGAS_RS06805, LGAS_RS06820 -> Mostly uncharacterized, incl. ArsC family, and Establishment of competence for transformation
LGAS_RS01095, rpoE, LGAS_RS02120, LGAS_RS02125, LGAS_RS02130, LGAS_RS02260, LGAS_RS03655, LGAS_RS03905, LGAS_RS03910, LGAS_RS03915, LGAS_RS03920, LGAS_RS04410, LGAS_RS05025, LGAS_RS05030, recU, LGAS_RS05700, ezrA, LGAS_RS06230, LGAS_RS06660, LGAS_RS06665, LGAS_RS06670, spxA -> Mostly uncharacterized, incl. ArsC family, and Establishment of competence for transformation
LGAS_RS02120, LGAS_RS02125, LGAS_RS02130, LGAS_RS02260, LGAS_RS03905, LGAS_RS03910, LGAS_RS03915, LGAS_RS03920, LGAS_RS04410, LGAS_RS05025, LGAS_RS05030, recU, ezrA, LGAS_RS06230 -> Mixed, incl. Mtb iron assimilation by chelation, and DivIVA protein
LGAS_RS02260, LGAS_RS04410, LGAS_RS05025, LGAS_RS05030, recU, ezrA, LGAS_RS06230 -> Mixed, incl. DivIVA protein, and S-adenosyl-L-methionine-dependent methyltransferase superfamily
rpmB, rpsU, rpsT, rpmI, rpmH -> L28p-like, and Ribosome
LGAS_RS03655, LGAS_RS05700, LGAS_RS06660, LGAS_RS06665, LGAS_RS06670, spxA -> Mixed, incl. ArsC family, and Negative regulation of sporulation
LGAS_RS06790, LGAS_RS06795, LGAS_RS06800, LGAS_RS06805, LGAS_RS06820 -> Mixed, incl. Rhodanese Homology Domain, and Bacterial membrane protein YfhO
trmB, LGAS_RS07070, LGAS_RS07075, LGAS_RS07080, prsA -> Mixed, incl. RNA (guanine-N7)-methylation, and Rotamase
LGAS_RS06630, LGAS_RS06965, nrdR, coaE, mutM, LGAS_RS06990, LGAS_RS06995, LGAS_RS07000, LGAS_1425, LGAS_RS07100, LGAS_RS07105, LGAS_RS07115, LGAS_RS07135, LGAS_RS07140 -> Mixed, incl. Damaged DNA binding, and AAA domain
LGAS_RS06965, nrdR, coaE, mutM, LGAS_RS06990, LGAS_RS06995, LGAS_RS07000 -> Mixed, incl. Zinc-finger, and Coenzyme A biosynthesis
LGAS_RS06630, LGAS_RS07100, LGAS_RS07105, LGAS_RS07115, LGAS_RS07135, LGAS_RS07140 -> Mixed, incl. AAA domain, and impB/mucB/samB family
LGAS_RS00165, nth, LGAS_RS05050, LGAS_RS05060, addA, rexB, mvk, mvaD, LGAS_RS05090, fni, ung, LGAS_RS06375, LGAS_RS06740, LGAS_RS06745, LGAS_RS06750, LGAS_RS06755, LGAS_RS06760, LGAS_RS08310, LGAS_RS08315, LGAS_RS09805, LGAS_RS08325 -> Mixed, incl. Terpenoid backbone biosynthesis, and Base excision repair
LGAS_RS05050, LGAS_RS05060, addA, rexB, mvk, mvaD, LGAS_RS05090, fni, LGAS_RS06740, LGAS_RS06745, LGAS_RS06750 -> Terpenoid backbone biosynthesis, and Double-strand break repair via homologous recombination
mvk, mvaD, LGAS_RS05090, fni, LGAS_RS06745 -> Terpenoid backbone biosynthesis
